MapMan bin: RNA processing > RNA modification > mRNA methylation > adenosine N6-methylation > adenosine N6-methyltransferase complex > regulatory component VIR
Species: Tripterygium wilfordii
Database: MapMan bin assignment (PLAZA 5.0)
Identifier: 16.5.8.1.1.4
Parent bin: RNA processing > RNA modification > mRNA methylation > adenosine N6-methylation > adenosine N6-methyltransferase complex

Genes assigned to this bin (1):
- TWI74G0602
